Purine nucleoside salvage in Plantibacter flavus

Class: Purine metabolism. Proteins placed by automatic annotation (unreviewed entries).

Member: purine-nucleoside phosphorylase (EC 2.4.2.1). Genes: EDD42_2574 (A0A3N2C4Q8)
  a purine 2'-deoxy-D-ribonucleoside + phosphate = a purine nucleobase + 2-deoxy-alpha-D-ribose 1-phosphate [RHEA:36431]
